SURF6: predicted functional interactions
Reactome functional interaction network. Organism: Homo sapiens.

SURF6 has a predicted functional interaction (classifier score) with AATF (0.92), BMS1 (0.91), DDX27 (0.95), DDX31 (0.91), DDX51 (0.91), DDX56 (0.93), DHX37 (0.91), EBNA1BP2 (0.99), FBL (0.91), FTSJ3 (0.96), GNL2 (0.98), GNL3 (0.90), GNL3L (0.93), GTPBP10 (0.91), GTPBP4 (0.97), ISG20L2 (0.92), MRTO4 (0.92), MYBBP1A (0.89), NOC3L (0.89), NOC4L (0.91), NOL6 (0.93), NOM1 (0.90), NOP14 (0.92), NOP16 (0.90), NOP2 (0.95), NOP56 (0.94), NSA2 (0.95), NSUN4 (0.89), PAK1IP1 (0.89), PWP2 (0.94), RIOK1 (0.90), RPF1 (0.91), RPF2 (0.94), RPL11 (0.89), RPL14 (0.89), RPL26L1 (0.89), RPL7 (0.89), RPL7A (0.93), RPS16 (0.89), RPS3A (0.93), RRP1B (0.89), RRS1 (0.95), RSL1D1 (0.89), RSL24D1 (0.96), UTP18 (0.93), WDR43 (0.89).